Pathway: Pantothenate and CoA biosynthesis - Arcanobacterium canis
KEGG pathway acas00770
Organism: Arcanobacterium canis (Prokaryotes > Bacteria > Actinomycetota > Arcanobacterium)
Genes are placed on KEGG's reference pathway by orthology. The organism may not use every step.
Class: Metabolism > Metabolism of cofactors and vitamins

Pantothenate biosynthesis, valine/L-aspartate => pantothenate (module M00119, complete in this genome):
1. L-Valine <=> 3-Methyl-2-oxobutanoic acid. L-Valine + 2-Oxoglutarate <=> 3-Methyl-2-oxobutanoic acid + L-Glutamate (R01214, EC 2.6.1.42). Catalysed by branched-chain amino acid aminotransferase: P7079_05900.
2. 3-Methyl-2-oxobutanoic acid => 2-Dehydropantoate. 5,10-Methylenetetrahydrofolate + 3-Methyl-2-oxobutanoic acid + H2O <=> Tetrahydrofolate + 2-Dehydropantoate (R01226, EC 2.1.2.11). Catalysed by 3-methyl-2-oxobutanoate hydroxymethyltransferase: panB (P7079_04860).
3. 2-Dehydropantoate <=> (R)-Pantoate. (R)-Pantoate + NADP+ <=> 2-Dehydropantoate + NADPH + H+ (R02472, EC 1.1.1.169). Catalysed by 2-dehydropantoate 2-reductase: P7079_00415.
4. New starting compound: L-Aspartate => beta-Alanine. L-Aspartate <=> beta-Alanine + CO2 (R00489, EC 4.1.1.11). Catalysed by aspartate 1-decarboxylase: P7079_06920.
5. (R)-Pantoate + beta-Alanine => Pantothenate. ATP + (R)-Pantoate + beta-Alanine <=> AMP + Diphosphate + Pantothenate (R02473, EC 6.3.2.1). Catalysed by pantoate--beta-alanine ligase: panC (P7079_06925).

Coenzyme A biosynthesis, pantothenate => CoA (module M00120, complete in this genome):
1. Pantothenate => D-4'-Phosphopantothenate. ATP + Pantothenate <=> ADP + D-4'-Phosphopantothenate (R03018, EC 2.7.1.33). Catalysed by type I pantothenate kinase: coaA (P7079_02240).
2. D-4'-Phosphopantothenate => (R)-4'-Phosphopantothenoyl-L-cysteine. CTP + D-4'-Phosphopantothenate + L-Cysteine <=> CMP + Diphosphate + (R)-4'-Phosphopantothenoyl-L-cysteine (R04231, EC 6.3.2.5). Catalysed by phosphopantothenoylcysteine decarboxylase / phosphopantothenate---cysteine ligase: coaBC (P7079_04300).
3. (R)-4'-Phosphopantothenoyl-L-cysteine => Pantetheine 4'-phosphate. (R)-4'-Phosphopantothenoyl-L-cysteine <=> Pantetheine 4'-phosphate + CO2 (R03269, EC 4.1.1.36). Catalysed by phosphopantothenoylcysteine decarboxylase / phosphopantothenate---cysteine ligase: coaBC.
4. Pantetheine 4'-phosphate <=> Dephospho-CoA. ATP + Pantetheine 4'-phosphate <=> Diphosphate + Dephospho-CoA (R03035, EC 2.7.7.3). Catalysed by pantetheine-phosphate adenylyltransferase: coaD (P7079_03065).
5. Dephospho-CoA => CoA. ATP + Dephospho-CoA <=> ADP + CoA (R00130, EC 2.7.1.24). Catalysed by dephospho-CoA kinase: coaE (P7079_04055).

Further reactions:
  CoA + Apo-[acyl-carrier protein] => Acyl-carrier protein + Adenosine 3',5'-bisphosphate. CoA + Apo-[acyl-carrier protein] <=> Adenosine 3',5'-bisphosphate + Acyl-carrier protein (R01625, EC 2.7.8.7). Catalysed by holo-[acyl-carrier protein] synthase: P7079_02420.
  Pantetheine => Pantetheine 4'-phosphate. ATP + Pantetheine <=> ADP + Pantetheine 4'-phosphate (R02971, EC 2.7.1.33). Catalysed by type I pantothenate kinase: coaA.
  N-((R)-Pantothenoyl)-L-cysteine => (R)-4'-Phosphopantothenoyl-L-cysteine. ATP + N-((R)-Pantothenoyl)-L-cysteine <=> ADP + (R)-4'-Phosphopantothenoyl-L-cysteine (R04391, EC 2.7.1.33). Catalysed by type I pantothenate kinase: coaA.

Modules complete in this genome:
  Pantothenate biosynthesis, valine/L-aspartate => pantothenate (M00119)
  Coenzyme A biosynthesis, pantothenate => CoA (M00120)
